L-phenylalanine biosynthesis in Flavobacterium cupreum

Class: Amino-acid biosynthesis. Proteins placed by automatic annotation (unreviewed entries).

Sub-pathway: phenylpyruvate from prephenate
Step 1 of 1: prephenate dehydratase (EC 4.2.1.51). Genes: D0817_22065 (A0A434A1E7)
  prephenate + H(+) = 3-phenylpyruvate + CO2 + H2O [RHEA:21648]
